7-cyano-7-deazaguanine biosynthesis in Spartinivicinus marinus

Class: Purine metabolism. Proteins placed by automatic annotation (unreviewed entries).

Member: 6-carboxytetrahydropterin synthase (EC 4.1.2.50). Genes: H0A36_21640 (A0A853I5K9)
  7,8-dihydroneopterin 3'-triphosphate + H2O = 6-carboxy-5,6,7,8-tetrahydropterin + triphosphate + acetaldehyde + 2 H(+) [RHEA:27966]
Member: 7-carboxy-7-deazaguanine synthase (EC 4.3.99.3). Genes: queE (H0A36_18455, A0A853I5K8)
  6-carboxy-5,6,7,8-tetrahydropterin + H(+) = 7-carboxy-7-carbaguanine + NH4(+) [RHEA:27974]
Member: 7-cyano-7-deazaguanine synthase (EC 6.3.4.20). Genes: queC (H0A36_18450, A0A853IBN7)
  7-carboxy-7-carbaguanine + NH4(+) + 2 ATP = 7-cyano-7-carbaguanine + 2 AMP + 2 diphosphate + 2 H(+) [RHEA:27982]
